Polyunsaturated fatty acid biosynthesis in Corchorus olitorius

Class: Lipid metabolism. Proteins placed by automatic annotation (unreviewed entries).

Other members. Genes: COLO4_33987 (A0A1R3GPF1), COLO4_25744 (A0A1R3I079), COLO4_14517 (A0A1R3JS70), COLO4_10407 (A0A1R3K8N6)
